L-proline degradation into L-glutamate in Emticicia agri

Class: Amino-acid degradation. Proteins placed by automatic annotation (unreviewed entries).

Sub-pathway: L-glutamate from L-proline
Step 2 of 2: L-glutamate gamma-semialdehyde dehydrogenase (EC 1.2.1.88). Genes: pruA (EWM59_23540, A0A4Q5LU94)
  L-glutamate 5-semialdehyde + NAD(+) + H2O = L-glutamate + NADH + 2 H(+) [RHEA:30235]
